Pathway: Cobalamin transport and metabolism - Pseudomyrmex gracilis (graceful twig ant)
KEGG pathway pgc04980
Organism: Pseudomyrmex gracilis (graceful twig ant) (Eukaryotes > Animals > Insects > Hymenoptera)
Genes are placed on KEGG's reference pathway by orthology. The organism may not use every step.
Class: Organismal Systems > Digestive system

Interactions and regulation (reference wiring, genes placed by orthology)
Key: -> activation, -| inhibition, => induced expression, =| repressed expression, --- binding, -+- dissociation, ..> indirect effect, -/- lost interaction, ... state change.
109855575 [ZNF143_76] --- Hcf
109860508 [MMAB] -> Cob(II)alamin (binding/association)
Cob(II)alamin --- 109853263 [MMADHC]
Cob(II)alamin -> 109853263 [MMADHC] (binding/association)
109853263 [MMADHC] ... Cob(II)alamin

Genes
109860508: cob(I)yrinic acid a,c-diamide adenosyltransferase, mitochondrial-like isoform X1 [K00798; EC 2.5.1.17]
Prx2 (109863827): peroxiredoxin 1 [K13279; EC 1.11.1.24]
Hcf (109852962): host cell factor isoform X1 [K14966]
109855575: zinc finger protein 143/76 [K20828]
109853263: cobalamin trafficking protein CblD [K26006]
